Sulfur metabolism - Sinomicrobium kalidii
KEGG pathway sinh00920
Organism: Sinomicrobium kalidii (Prokaryotes > Bacteria > Bacteroidota > Sinomicrobium)
Projected from a reference pathway through KEGG orthologs, so not all of it need apply to this organism.
Only part of this genome's gene assignments is listed here.
Class: Metabolism > Energy metabolism

Sulfur is an essential element for life and the metabolism of organic sulfur compounds plays an important role in the global sulfur cycle. Sulfur occurs in various oxidation states ranging from +6 in sulfate to -2 in sulfide (H2S). Sulfate reduction can occur in both an energy consuming assimilatory pathway and an energy producing dissimilatory pathway. The assimilatory pathway, which is found in a wide range of organisms, produces reduced sulfur compounds for the biosynthesis of S-containing amino acids and does not lead to direct excretion of sulfide. In the dissimilatory pathway, which is restricted to obligatory anaerobic bacterial and archaeal lineages, sulfate (or sulfur) is the terminal electron acceptor of the respiratory chain producing large quantities of inorganic sulfide. Both pathways start from the activation of sulfate by reaction with ATP to form adenylyl sulfate (APS). In the assimilatory pathway APS is converted to 3'-phosphoadenylyl sulfate (PAPS) and then reduced to sulfite, and sulfite is further reduced to sulfide by the assimilatory sulfite reductase. In the dissimilatory pathway APS is directly reduced to sulfite, and sulfite is further reduced to sulfide by the dissimilatory sulfite reductase. The capacity for oxidation of sulfur is quite widespread among bacteria and archaea, comprising phototrophs and chemolithoautotrophs. The SOX (sulfur-oxidation) system is a well-known sulfur oxidation pathway and is found in both photosynthetic and non-photosynthetic sulfur-oxidizing bacteria. Green sulfur bacteria and purple sulfur bacteria carry out anoxygenic photosynthesis with reduced sulfur compounds such as sulfide and elemental sulfur, as well as thiosulfate (in some species with the SOX system), as the electron donor for photoautotrophic growth. In some chemolithoautotrophic sulfur oxidizers (such as Thiobacillus denitrificans), it has been suggested that dissimilatory sulfur reduction enzymes operate in the reverse direction, forming a sulfur oxidation pathway from sulfite to APS and then to sulfate.

## Reactions
- Sulfate <=> Adenylyl sulfate. ATP + Sulfate <=> Diphosphate + Adenylyl sulfate (R00529, EC 2.7.7.4). Catalysed by sulfate adenylyltransferase subunit 1: cysN (LS482_11650); sulfate adenylyltransferase subunit 2: cysD (LS482_11645).
- Adenylyl sulfate => 3'-Phosphoadenylyl sulfate. ATP + Adenylyl sulfate <=> ADP + 3'-Phosphoadenylyl sulfate (R00509, EC 2.7.1.25). Catalysed by adenylylsulfate kinase: cysC (LS482_11640).
- L-Serine => O-Acetyl-L-serine. L-Serine + Acetyl-CoA <=> O-Acetyl-L-serine + CoA (R00586, EC 2.3.1.30). Catalysed by serine O-acetyltransferase: LS482_20485.
- 3'-Phosphoadenylyl sulfate => Adenylyl sulfate. 3'-Phosphoadenylyl sulfate + H2O <=> Adenylyl sulfate + Orthophosphate (R00508, EC 3.1.3.7). Catalysed by 3'(2'), 5'-bisphosphate nucleotidase: cysQ (LS482_11655); bifunctional oligoribonuclease and PAP phosphatase NrnA: LS482_17725.
- O-Succinyl-L-homoserine + Hydrogen sulfide => Succinate + L-Homocysteine. O-Succinyl-L-homoserine + Hydrogen sulfide <=> L-Homocysteine + Succinate (R01288, EC 2.5.1.-). Catalysed by O-succinylhomoserine sulfhydrylase: LS482_02755.
- L-Homocysteine => Hydrogen sulfide. L-Homocysteine + H2O <=> Hydrogen sulfide + Ammonia + 2-Oxobutanoate (R01283, EC 4.4.1.2). Catalysed by cystathionine gamma-lyase / homocysteine desulfhydrase: LS482_14990.
